Glycolysis in Pyrococcus furiosus DSM 3638

Class: Carbohydrate degradation. Proteins placed by automatic annotation (unreviewed entries).

Sub-pathway: pyruvate from D-glyceraldehyde 3-phosphate
Step 5 of 5: pyruvate kinase (EC 2.7.1.40). Genes: PF1188 (Q8U1L8)
  pyruvate + ATP = phosphoenolpyruvate + ADP + H(+) [RHEA:18157]

Not placed at a step:
Other members. Genes: PF1641 (Q8U0E9)
